Tricarboxylic acid cycle in Corallococcus exercitus

Class: Carbohydrate metabolism. Proteins placed by automatic annotation (unreviewed entries).

Sub-pathway: (S)-malate from fumarate
Step 1 of 1: fumarate hydratase (EC 4.2.1.2). Genes: fumC (HMI49_02060, A0A3A8IBM9)
  (S)-malate = fumarate + H2O [RHEA:12460]

Sub-pathway: isocitrate from oxaloacetate
Step 1 of 2: citrate synthase (unknown stereospecificity) (EC 2.3.3.16); citrate (Si)-synthase (EC 2.3.3.1). Genes: HMI49_22690 (A0A3A8HYL1)
  oxaloacetate + acetyl-CoA + H2O = citrate + CoA + H(+) [RHEA:16845]
Step 2 of 2: aconitate hydratase (EC 4.2.1.3); 2-methylisocitrate dehydratase (EC 4.2.1.99). Genes: acnA (HMI49_31730, A0A7Y4NUM5)
  citrate = D-threo-isocitrate [RHEA:10336]
  (2S,3R)-3-hydroxybutane-1,2,3-tricarboxylate = 2-methyl-cis-aconitate + H2O [RHEA:17941]

Sub-pathway: succinate from succinyl-CoA (ligase route)
Step 1 of 1: succinate--CoA ligase (ADP-forming) (EC 6.2.1.5); succinate--CoA ligase (GDP-forming) (EC 6.2.1.4). Genes: sucD (HMI49_17500, A0A3A8I7R2), sucC (HMI49_17495, A0A3A8IH21)
  succinate + ATP + CoA = succinyl-CoA + ADP + phosphate [RHEA:17661]
  GTP + succinate + CoA = succinyl-CoA + GDP + phosphate [RHEA:22120]

Not placed at a step:
Other members. Genes: HMI49_40790 (A0A3A8H9Z3), gltA (HMI49_42625, A0A7Y4KVE4)
